Organism: Flagellimonas chongwuensis. Proteins placed by automatic annotation (unreviewed entries).

Sub-pathway: lipid IV(A) from (3R)-3-hydroxytetradecanoyl-[acyl-carrier-protein] and UDP-N-acetyl-alpha-D-glucosamine
Step 2 of 6: UDP-3-O-acyl-N-acetylglucosamine deacetylase (EC 3.5.1.108); 3-hydroxyacyl-[acyl-carrier-protein] dehydratase (EC 4.2.1.59). Genes: fabZ (GUA46_07415, A0A850NIB7)
  a UDP-3-O-[(3R)-3-hydroxyacyl]-N-acetyl-alpha-D-glucosamine + H2O = a UDP-3-O-[(3R)-3-hydroxyacyl]-alpha-D-glucosamine + acetate [RHEA:67816]
  a (3R)-hydroxyacyl-[ACP] = a (2E)-enoyl-[ACP] + H2O [RHEA:13097]
Step 6 of 6: tetraacyldisaccharide 4'-kinase (EC 2.7.1.130). Genes: lpxK (GUA46_12550, A0A850NDE1)
  a lipid A disaccharide + ATP = a lipid IVA + ADP + H(+) [RHEA:67840]

Pathway: lipid IV(A) biosynthesis (glycolipid biosynthesis) in Flagellimonas chongwuensis.
